Organism: Pararobbsia alpina. Proteins placed by automatic annotation (unreviewed entries).

Sub-pathway: S-adenosyl-L-methionine from L-methionine
Step 1 of 1: methionine adenosyltransferase (EC 2.5.1.6). Genes: metK (LMG28138_00721, A0A6S7B494)
  L-methionine + ATP + H2O = S-adenosyl-L-methionine + phosphate + diphosphate [RHEA:21080]

Pathway: S-adenosyl-L-methionine biosynthesis (amino-acid biosynthesis) in Pararobbsia alpina.
